One subsystem of EMBL GEMs Actinomycetospora chiangmaiensis DSM 45062, a genome-scale metabolic model of Actinomycetospora chiangmaiensis DSM 45062: 23 reactions and 41 genes.
The model file names no subsystems; reactions are grouped by the subsystem or pathway that their identifiers have in BiGG, VMH, KEGG or MetaCyc, so a group may be only a fragment of its pathway.

1. Cytochrome oxidase bd (ubiquinol-8: 2 protons)
   2 H+ [cytosol] + 0.5 O2 [cytosol] + Ubiquinol-8 [cytosol] → H2O [cytosol] + Ubiquinone-8 [cytosol] + 2 H+ [extracellular space]
   Genes: WP_018335000.1 and WP_018335001.1 and WP_018335002.1

2. Formate dehydrogenase (quinone-8: 2 protons), EC 1.2.2.1
   Formate [cytosol] + 3 H+ [cytosol] + Ubiquinone-8 [cytosol] → CO2 [cytosol] + Ubiquinol-8 [cytosol] + 2 H+ [extracellular space]
   Genes: WP_084681743.1

3. Glycerol-3-phosphate dehydrogenase (ubiquinone-8)
   Glycerol 3-phosphate + Ubiquinone-8 → Dihydroxyacetone phosphate + Ubiquinol-8  (cytosol)
   Genes: WP_018335278.1

4. Glycerol-3-phosphate dehydrogenase (menaquinone-8)
   Glycerol 3-phosphate + Menaquinone 8 → Dihydroxyacetone phosphate + Menaquinol 8  (cytosol)
   Genes: WP_018335278.1

5. Glucose dehydrogenase (ubiquinone-8 as acceptor) (periplasm)
   Ubiquinone-8 [cytosol] + D-Glucose [periplasm] + H2O [periplasm] → Ubiquinol-8 [cytosol] + D-Gluconate [periplasm] + H+ [periplasm]
   Genes: WP_018334192.1

6. L-Lactate dehydrogenase (ubiquinone), EC 1.1.2.3
   L-Lactate + Ubiquinone-8 → Pyruvate + Ubiquinol-8  (cytosol)
   Genes: WP_018330632.1 or WP_018333933.1 or WP_018335780.1 or (WP_018332935.1 and WP_018332936.1 and WP_018332937.1)

7. Pyruvate oxidase
   H2O + Pyruvate + Ubiquinone-8 → Acetate + CO2 + Ubiquinol-8  (cytosol)
   Genes: WP_018331510.1

8. L-Lactate dehydrogenase (menaquinone), EC 1.1.2.3
   L-Lactate + Menaquinone 8 → Menaquinol 8 + Pyruvate  (cytosol)
   Genes: WP_018330632.1 or WP_018333933.1 or WP_018335780.1 or (WP_018332935.1 and WP_018332936.1 and WP_018332937.1)

9. NADH dehydrogenase (menaquinone-8 & 0 protons)
   H+ + Menaquinone 8 + Nicotinamide adenine dinucleotide - reduced → Menaquinol 8 + Nicotinamide adenine dinucleotide  (cytosol)
   Genes: WP_018333158.1 or WP_018335236.1 or WP_018335670.1

10. NADH dehydrogenase (ubiquinone-8 )
   H+ + Nicotinamide adenine dinucleotide - reduced + Ubiquinone-8 → Nicotinamide adenine dinucleotide + Ubiquinol-8  (cytosol)
   Genes: WP_018332458.1 or WP_018333158.1 or WP_018335670.1

11. NADPH Quinone Reductase (Ubiquinone-8)
   H+ + Nicotinamide adenine dinucleotide phosphate - reduced + Ubiquinone-8 → Nicotinamide adenine dinucleotide phosphate + Ubiquinol-8  (cytosol)
   Genes: WP_026204732.1

12. NADPH Quinone Reductase (Menaquinone-8)
   H+ + Menaquinone 8 + Nicotinamide adenine dinucleotide phosphate - reduced → Menaquinol 8 + Nicotinamide adenine dinucleotide phosphate  (cytosol)
   Genes: WP_018335236.1

13. NAD transhydrogenase, EC 1.6.1.3
   Nicotinamide adenine dinucleotide + Nicotinamide adenine dinucleotide phosphate - reduced → Nicotinamide adenine dinucleotide - reduced + Nicotinamide adenine dinucleotide phosphate  (cytosol)
   Genes: WP_018334564.1 or (WP_018330501.1 and WP_018330502.1)

14. Nitrite Reductase (NADH), EC 1.7.1.4
   5 H+ + 3 Nicotinamide adenine dinucleotide - reduced + Nitrite → 2 H2O + 3 Nicotinamide adenine dinucleotide + Ammonium  (cytosol)
   Genes: (WP_018330499.1 and WP_018330500.1) or (WP_018335178.1 and WP_018335179.1 and WP_018335535.1)

15. QRr
   H+ + Nicotinamide adenine dinucleotide phosphate - reduced + Ubiquinone → Nicotinamide adenine dinucleotide phosphate + Ubiquinol  (cytosol)
   Genes: WP_018331773.1

16. NAD(P) transhydrogenase, EC 1.6.1.1
   Nicotinamide adenine dinucleotide - reduced [cytosol] + Nicotinamide adenine dinucleotide phosphate [cytosol] + 2 H+ [extracellular space] → 2 H+ [cytosol] + Nicotinamide adenine dinucleotide [cytosol] + Nicotinamide adenine dinucleotide phosphate - reduced [cytosol]
   Genes: WP_018330501.1 and WP_018330502.1

17. NAD(P) transhydrogenase (periplasm), EC 1.6.1.1
   Nicotinamide adenine dinucleotide - reduced [cytosol] + Nicotinamide adenine dinucleotide phosphate [cytosol] + 2 H+ [periplasm] → 2 H+ [cytosol] + Nicotinamide adenine dinucleotide [cytosol] + Nicotinamide adenine dinucleotide phosphate - reduced [cytosol]
   Genes: WP_018330501.1 and WP_018330502.1

18. Thioredoxin reductase (NADPH), EC 1.8.1.9
   H+ + Nicotinamide adenine dinucleotide phosphate - reduced + Oxidized thioredoxin → Nicotinamide adenine dinucleotide phosphate + Reduced thioredoxin  (cytosol)
   Genes: WP_018330371.1 or WP_018330792.1 or WP_018332754.1 or WP_018333713.1 or WP_018335377.1 or WP_018335386.1 or WP_051086120.1

19. CYO1a
   2 H+ [cytosol] + 2 Ferricytochrome c [cytosol] + Ubiquinol [cytosol] → 2 H+ [extracellular space] + 2 Ferrocytochrome c C42H53FeN8O6S2 [cytosol] + Ubiquinone [cytosol]
   Genes: WP_018335735.1 and WP_018335736.1 and WP_084682248.1

20. CYO1b
   0.5 O2 + 2 Ferrocytochrome c C42H53FeN8O6S2 → H2O + 2 Ferricytochrome c  (cytosol)
   Genes: WP_018332529.1 and WP_018333612.1 and WP_084682257.1 and WP_085942423.1

21. Dimethyl sulfoxide reductase (Demethylmenaquinol 8)
   2-Demethylmenaquinol 8 [cytosol] + Dimethyl sulfoxide [extracellular space] → 2-Demethylmenaquinone 8 [cytosol] + Dimethyl sulfide [extracellular space] + H2O [extracellular space]

22. Glycerol-3-phosphate dehydrogenase (demethylmenaquinone-8), EC 1.1.99.5
   2-Demethylmenaquinone 8 + Glycerol 3-phosphate → 2-Demethylmenaquinol 8 + Dihydroxyacetone phosphate  (cytosol)
   Genes: WP_018335278.1

23. NADH dehydrogenase (demethylmenaquinone-8 & 0 protons)
   2-Demethylmenaquinone 8 + H+ + Nicotinamide adenine dinucleotide - reduced → 2-Demethylmenaquinol 8 + Nicotinamide adenine dinucleotide  (cytosol)
   Genes: WP_018333158.1 or WP_018335670.1

Subsystem: Oxidative Phosphorylation